MapMan bin: Cytoskeleton organisation > nuclear dynamics > nuclear movement > myosin-SUN-WIP adaptor (WIT)
Species: Zea mays
Database: MapMan bin assignment (PLAZA 5.0)
Identifier: 20.4.2.2
Parent bin: Cytoskeleton organisation > nuclear dynamics > nuclear movement

Genes assigned to this bin (2):
- LOC100275686 (uncharacterized LOC100275686)
- LOC100280374 (uncharacterized LOC100280374)
